Organism: Trinickia fusca. Proteins placed by automatic annotation (unreviewed entries).

Sub-pathway: FMN from riboflavin (ATP route)
Step 1 of 1: riboflavin kinase (EC 2.7.1.26); FAD synthase (EC 2.7.7.2). Genes: D7S89_25375 (A0A494X5R6)
  riboflavin + ATP = FMN + ADP + H(+) [RHEA:14357]
  FMN + ATP + H(+) = FAD + diphosphate [RHEA:17237]

Pathway: FMN biosynthesis (cofactor biosynthesis) in Trinickia fusca.
